A KEGG organism pathway
Organism: Limnohabitans sp. 63ED37-2 (Prokaryotes > Bacteria > Betaproteobacteria > Limnohabitans)
Genes are placed on KEGG's reference pathway by orthology. The organism may not use every step.

Interactions and regulation (reference wiring, genes placed by orthology)
iscS activates sseA/rhdA.
iscS activates tusA.
moaD/L63ED372_00734 [moaD] binds moeB.
moaD/L63ED372_00734 [moaD] activates moaE.
iscS activates moeB.

Genes
iscS (L63ED372_01977): Cysteine desulfurase [K04487; EC 2.8.1.7]
sseA (L63ED372_00717): 3-mercaptopyruvate sulfurtransferase [K01011; EC 2.8.1.1, 2.8.1.2]
rhdA (L63ED372_02879): Thiosulfate sulfurtransferase [K01011; EC 2.8.1.1, 2.8.1.2]
tusA (L63ED372_02364): Sulfurtransferase TusA [K04085; EC 2.8.1.-]
mnmA (L63ED372_02290): tRNA-specific 2-thiouridylase MnmA [K00566; EC 2.8.1.13]
moaE (L63ED372_01519): Molybdopterin synthase catalytic subunit [K03635; EC 2.8.1.12]
moaA (L63ED372_02016): Cyclic pyranopterin monophosphate synthase [K03639; EC 4.1.99.22]
L63ED372_00734: ThiS family protein [K03636]
moaD (L63ED372_01520): Molybdopterin synthase sulfur carrier subunit [K03636]
moeB (L63ED372_02499): Molybdopterin-synthase adenylyltransferase [K21029; EC 2.7.7.80]
moaC (L63ED372_00214): Cyclic pyranopterin monophosphate synthase accessory protein [K03637; EC 4.6.1.17]
mog (L63ED372_01102): Molybdopterin adenylyltransferase [K03831; EC 2.7.7.75]

This pathway is Sulfur relay system - Limnohabitans sp. 63ED37-2.
KEGG pathway lih04122
Class: Genetic Information Processing > Folding, sorting and degradation
